Pathway: Thiamine metabolism - Haloarcula marismortui ATCC 33800
KEGG pathway hsin00730
Organism: Haloarcula marismortui ATCC 33800 (Prokaryotes > Archaea > Methanobacteriota > Haloarcula)
The steps and any description are KEGG's general ones. This genome's genes are matched to them by orthology.
Class: Metabolism > Metabolism of cofactors and vitamins

[Thiamine biosynthesis, archaea, AIR (+ NAD+) => TMP/TPP (module M00896, complete in this genome)]
1. Glycine + NAD+ => ADP-5-ethyl-4-methylthiazole-2-carboxylate. NAD+ + Glycine + Hydrogen sulfide <=> Nicotinamide + ADP-5-ethyl-4-methylthiazole-2-carboxylate + 3 H2O (R12026, EC 2.4.2.59). Catalysed by sulfide-dependent adenosine diphosphate thiazole synthase: KDQ40_01865.
2. ADP-5-ethyl-4-methylthiazole-2-carboxylate => 2-(2-Carboxy-4-methylthiazol-5-yl)ethyl phosphate. Reaction R10711. No gene is listed for this step.
3. New starting compound: Aminoimidazole ribotide => 4-Amino-2-methyl-5-(phosphooxymethyl)pyrimidine. Aminoimidazole ribotide + S-Adenosyl-L-methionine <=> 4-Amino-2-methyl-5-(phosphooxymethyl)pyrimidine + 5'-Deoxyadenosine + L-Methionine + Formate + CO (R03472, EC 4.1.99.17). Catalysed by phosphomethylpyrimidine synthase: thiC (KDQ40_04530).
4. 4-Amino-2-methyl-5-(phosphooxymethyl)pyrimidine => 4-Amino-5-hydroxymethyl-2-methylpyrimidine diphosphate. ATP + 4-Amino-2-methyl-5-(phosphooxymethyl)pyrimidine <=> ADP + 4-Amino-5-hydroxymethyl-2-methylpyrimidine diphosphate (R04509, EC 2.7.4.7). Catalysed by hydroxymethylpyrimidine kinase / phosphomethylpyrimidine kinase / thiamine-phosphate diphosphorylase: thiD (KDQ40_15050).
5. 4-Amino-5-hydroxymethyl-2-methylpyrimidine diphosphate + 2-(2-Carboxy-4-methylthiazol-5-yl)ethyl phosphate => Thiamin monophosphate. 4-Amino-5-hydroxymethyl-2-methylpyrimidine diphosphate + 2-(2-Carboxy-4-methylthiazol-5-yl)ethyl phosphate <=> Thiamin monophosphate + Diphosphate + CO2 (R10712, EC 2.5.1.3). Catalysed by thiamine-phosphate pyrophosphorylase: thiE (KDQ40_00225); hydroxymethylpyrimidine kinase / phosphomethylpyrimidine kinase / thiamine-phosphate diphosphorylase: thiD.
6. Thiamin monophosphate => Thiamin diphosphate. ATP + Thiamin monophosphate <=> ADP + Thiamin diphosphate (R00617, EC 2.7.4.16). Catalysed by thiamine-monophosphate kinase: thiL (KDQ40_11540).

[Thiamine salvage pathway, HMP/HET => TMP (module M00899, partly present)]
1. 5-(2-Hydroxyethyl)-4-methylthiazole => 4-Methyl-5-(2-phosphooxyethyl)thiazole. Reaction R04448. No gene is listed for this step.
2. New starting compound: 4-Amino-5-hydroxymethyl-2-methylpyrimidine => 4-Amino-2-methyl-5-(phosphooxymethyl)pyrimidine. ATP + 4-Amino-5-hydroxymethyl-2-methylpyrimidine <=> ADP + 4-Amino-2-methyl-5-(phosphooxymethyl)pyrimidine (R03471, EC 2.7.1.49). Catalysed by hydroxymethylpyrimidine kinase / phosphomethylpyrimidine kinase / thiamine-phosphate diphosphorylase: thiD.
3. 4-Amino-2-methyl-5-(phosphooxymethyl)pyrimidine => 4-Amino-5-hydroxymethyl-2-methylpyrimidine diphosphate. Reaction R04509 (thiD), as in step 4 of module M00896.
4. 4-Amino-5-hydroxymethyl-2-methylpyrimidine diphosphate + 4-Methyl-5-(2-phosphooxyethyl)thiazole => Thiamin monophosphate. 4-Amino-5-hydroxymethyl-2-methylpyrimidine diphosphate + 4-Methyl-5-(2-phosphooxyethyl)thiazole <=> Diphosphate + Thiamin monophosphate (R03223, EC 2.5.1.3). Catalysed by thiamine-phosphate pyrophosphorylase: thiE; hydroxymethylpyrimidine kinase / phosphomethylpyrimidine kinase / thiamine-phosphate diphosphorylase: thiD.

[Further reactions]
- Adenylyl-[sulfur-carrier protein] => Thiocarboxy-[sulfur-carrier protein]. [Enzyme]-S-sulfanylcysteine + Adenylyl-[sulfur-carrier protein] + Reduced acceptor <=> AMP + Thiocarboxy-[sulfur-carrier protein] + [Enzyme]-cysteine + Acceptor (R07461, EC 2.8.1.4). Catalysed by tRNA uracil 4-sulfurtransferase: KDQ40_04305.
- Thiamin diphosphate => Thiamin triphosphate. Thiamin diphosphate + ADP <=> Thiamin triphosphate + AMP (R11319, EC 2.7.4.3). Catalysed by adenylate kinase: KDQ40_10595.
- Thiamine => 4-Amino-5-hydroxymethyl-2-methylpyrimidine + 5-(2-Hydroxyethyl)-4-methylthiazole. Thiamine + H2O <=> 4-Amino-5-hydroxymethyl-2-methylpyrimidine + 5-(2-Hydroxyethyl)-4-methylthiazole + H+ (R02133, EC 3.5.99.2). Catalysed by thiaminase (transcriptional activator TenA): KDQ40_01925, tenA (KDQ40_01930).
- 4-Amino-5-aminomethyl-2-methylpyrimidine => 4-Amino-5-hydroxymethyl-2-methylpyrimidine. 4-Amino-5-aminomethyl-2-methylpyrimidine + H2O <=> 4-Amino-5-hydroxymethyl-2-methylpyrimidine + Ammonia (R09993, EC 3.5.99.2). Catalysed by thiaminase (transcriptional activator TenA): KDQ40_01925, tenA.

[Compounds on the reference map, across all species]
NAD+; Pyridoxal phosphate; Pyruvate; Glycine; Thiamin diphosphate; L-Tyrosine; L-Cysteine; D-Glyceraldehyde 3-phosphate; Thiamine; Thiamin monophosphate; 4-Amino-5-hydroxymethyl-2-methylpyrimidine; Thiamine acetic acid; Thiamin triphosphate; Aminoimidazole ribotide; 5-(2-Hydroxyethyl)-4-methylthiazole; 4-Methyl-5-(2-phosphooxyethyl)thiazole; 4-Amino-2-methyl-5-(phosphooxymethyl)pyrimidine; 4-Amino-5-hydroxymethyl-2-methylpyrimidine diphosphate; Thiamine aldehyde; 1-Deoxy-D-xylulose 5-phosphate; Iminoglycine; Sulfur-carrier protein; [Enzyme]-cysteine; [Enzyme]-S-sulfanylcysteine; Adenylyl-[sulfur-carrier protein]; Thiocarboxy-[sulfur-carrier protein]; N-Formyl-4-amino-5-aminomethyl-2-methylpyrimidine; 2-[(2R,5Z)-2-Carboxy-4-methylthiazol-5(2H)-ylidene]ethyl phosphate; 2-(2-Carboxy-4-methylthiazol-5-yl)ethyl phosphate; 4-Amino-5-aminomethyl-2-methylpyrimidine; ADP-5-ethyl-4-methylthiazole-2-carboxylate

[Modules complete in this genome]
- Thiamine biosynthesis, archaea, AIR (+ NAD+) => TMP/TPP (M00896)

[Related pathways]
- Glycolysis / Gluconeogenesis; Purine metabolism; Glycine, serine and threonine metabolism; Cysteine and methionine metabolism; Phenylalanine, tyrosine and tryptophan biosynthesis; Vitamin B6 metabolism
